Organism: Solanum tuberosum
Source: MapMan bin assignment (Mercator4 v7, UniTato)

Pythosulfokine precursor polypeptide *(PSK) (8):
Soltu.DM.01G046230, Soltu.DM.02G027430, Soltu.DM.02G027440, Soltu.DM.04G032300, Soltu.DM.06G029970, Soltu.DM.09G004200, Soltu.DM.10G024810, Soltu.DM.11G021270

2 (1):
Soltu.DM.01G003670

MapMan bin: Phytohormone action > signalling peptides > NCRP (non-cysteine-rich-peptide) category > phytosulfokine activity
Identifier: 10.11.1.2
Parent bin: Phytohormone action > signalling peptides > NCRP (non-cysteine-rich-peptide) category
Child terms with annotated genes: Phytohormone action > signalling peptides > NCRP (non-cysteine-rich-peptide) category > phytosulfokine activity > pythosulfokine precursor polypeptide *(PSK) (8); 10 > 11 > 1 > 2 > 2 (1)
